Vitamin B6 metabolism - Macrobrachium rosenbergii (giant freshwater prawn)
KEGG pathway mrj00750
Organism: Macrobrachium rosenbergii (giant freshwater prawn) (Eukaryotes > Animals > other Arthropods > Crustaceans)
Derived from the reference map by orthology, which does not show that the pathway is active here.
Only part of this genome's gene assignments is listed here.
Class: Metabolism > Metabolism of cofactors and vitamins

[Reactions]
- 2-Oxo-3-hydroxy-4-phosphobutanoate <=> O-Phospho-4-hydroxy-L-threonine. O-Phospho-4-hydroxy-L-threonine + 2-Oxoglutarate <=> 2-Oxo-3-hydroxy-4-phosphobutanoate + L-Glutamate (R05085, EC 2.6.1.52). Catalysed by phosphoserine aminotransferase: 136838554.
- Pyridoxine phosphate => Pyridoxal phosphate. Pyridoxine phosphate + Oxygen <=> Hydrogen peroxide + Pyridoxal phosphate (R00278, EC 1.4.3.5). Catalysed by pyridoxamine 5'-phosphate oxidase: 136828671.
- Pyridoxal => Pyridoxal phosphate. ATP + Pyridoxal <=> ADP + Pyridoxal phosphate (R00174, EC 2.7.1.35). Catalysed by pyridoxine kinase: Pdxk (136826961).
- Pyridoxal phosphate => Pyridoxal. Pyridoxal phosphate + H2O <=> Pyridoxal + Orthophosphate (R00173, EC 3.1.3.74). Catalysed by pyridoxal phosphate phosphatase PHOSPHO2: 136852389.
- Pyridoxine <=> Pyridoxal. Pyridoxine + Oxygen <=> Pyridoxal + Hydrogen peroxide (R01711, EC 1.4.3.5). Catalysed by pyridoxamine 5'-phosphate oxidase: 136828671.
- Pyridoxine => Pyridoxine phosphate. ATP + Pyridoxine <=> ADP + Pyridoxine phosphate (R01909, EC 2.7.1.35). Catalysed by pyridoxine kinase: Pdxk.
- Pyridoxine phosphate => Pyridoxine. Pyridoxine + Orthophosphate <=> Pyridoxine phosphate + H2O (R01911, EC 3.1.3.74). Catalysed by pyridoxal phosphate phosphatase PHOSPHO2: 136852389.
- Pyridoxamine phosphate => Pyridoxal phosphate. Pyridoxamine phosphate + H2O + Oxygen <=> Pyridoxal phosphate + Ammonia + Hydrogen peroxide (R00277, EC 1.4.3.5). Catalysed by pyridoxamine 5'-phosphate oxidase: 136828671.
- Pyridoxamine <=> Pyridoxal. Pyridoxamine + H2O + Oxygen <=> Pyridoxal + Ammonia + Hydrogen peroxide (R01710, EC 1.4.3.5). Catalysed by pyridoxamine 5'-phosphate oxidase: 136828671.
- Pyridoxamine => Pyridoxamine phosphate. ATP + Pyridoxamine <=> ADP + Pyridoxamine phosphate (R02493, EC 2.7.1.35). Catalysed by pyridoxine kinase: Pdxk.
- Pyridoxamine phosphate => Pyridoxamine. Pyridoxamine + Orthophosphate <=> Pyridoxamine phosphate + H2O (R02494, EC 3.1.3.74). Catalysed by pyridoxal phosphate phosphatase PHOSPHO2: 136852389.
